Pathway: Vancomycin resistance - Thermodesulfobacterium commune
KEGG pathway tcm01502
Organism: Thermodesulfobacterium commune (Prokaryotes > Bacteria > Thermodesulfobacteriota > Thermodesulfobacterium)
Derived from the reference map by orthology, which does not show that the pathway is active here.
Class: Human Diseases > Drug resistance: antimicrobial

Genes
  HL41_01370: D-alanine--D-alanine ligase [K01921; EC 6.3.2.4]
  HL41_04810: hypothetical protein [K01929; EC 6.3.2.10]
  mraY (HL41_04805): phospho-N-acetylmuramoyl-pentapeptide-transferase [K01000; EC 2.7.8.13]
